Pantothenate/CoA biosynthesis in Kutzneria albida DSM 43870

Genome GCF_000525635.1 (Actinomycetota); 9 of 13 orthologous groups present.

- PanB, Ketopantoate hydroxymethyltransferase (COG0413; EC 2.1.2.11): KALB_RS05300 (WP_025354689.1, 297 aa)
  (6R)-5,10-methylene-5,6,7,8-tetrahydrofolate + 3-methyl-2-oxobutanoate + H2O = 2-dehydropantoate + (6S)-5,6,7,8-tetrahydrofolate
- PanE, Ketopantoate reductase (COG1893; EC 1.1.1.169): KALB_RS28105 (WP_148309694.1, 352 aa)
  (R)-pantoate + NADP(+) = 2-dehydropantoate + NADPH + H(+)
- PanD, Aspartate 1-decarboxylase (COG0853; EC 4.1.1.11): KALB_RS01890 (WP_025354030.1, 155 aa), KALB_RS10760 (WP_025355728.1, 140 aa)
  L-aspartate + H(+) = beta-alanine + CO2
- GadA, Aspartate 1-decarboxylase (COG0076; EC 4.1.1.11): KALB_RS10275 (WP_030107746.1, 441 aa), KALB_RS23290 (WP_042220706.1, 467 aa), KALB_RS28740 (WP_025359138.1, 495 aa)
  L-aspartate + H(+) = beta-alanine + CO2
- PanC, Pantothenate synthetase (pantoate--beta-alanine ligase, AMP-forming) (COG0414; EC 6.3.2.1): KALB_RS01885 (WP_030109286.1, 296 aa), KALB_RS19280 (WP_025357356.1, 291 aa)
  (R)-pantoate + beta-alanine + ATP = (R)-pantothenate + AMP + diphosphate + H(+)
- CoaA, Pantothenate kinase (COG1072; EC 2.7.1.33): KALB_RS01055 (WP_025353872.1, 308 aa), KALB_RS42470 (WP_025361774.1, 204 aa)
  (R)-pantothenate + ATP = (R)-4'-phosphopantothenate + ADP + H(+)
- CoaBC, Phosphopantothenoylcysteine synthetase (COG0452; EC 4.1.1.36;EC 6.3.2.5): KALB_RS07630 (WP_025355132.1, 181 aa), KALB_RS13675 (WP_025356280.1, 417 aa), KALB_RS45080 (WP_081789820.1, 179 aa)
  N-[(R)-4-phosphopantothenoyl]-L-cysteine + H(+) = (R)-4'-phosphopantetheine + CO2; (R)-4'-phosphopantothenate + L-cysteine + CTP = N-[(R)-4-phosphopantothenoyl]-L-cysteine + CMP + diphosphate + H(+)
- CoaD, Phosphopantetheine adenylyltransferase (COG0669; EC 2.7.7.3): KALB_RS27765 (WP_025358951.1, 136 aa), KALB_RS36145 (WP_025360555.1, 160 aa)
  (R)-4'-phosphopantetheine + ATP + H(+) = 3'-dephospho-CoA + diphosphate
- CoaE, Dephospho-CoA kinase (COG0237; EC 2.7.1.24): KALB_RS12960 (WP_025356144.1, 392 aa)
  3'-dephospho-CoA + ATP = ADP + CoA + H(+)
Not found in this genome: aPPS (COG1701), PanK (COG5146), PoK (COG1829), CAB4 (COG1019)
